Organism: Gluconacetobacter tumulisoli. Proteins placed by automatic annotation (unreviewed entries).

Sub-pathway: S-adenosylmethioninamine from S-adenosyl-L-methionine
Step 1 of 1: adenosylmethionine decarboxylase (EC 4.1.1.50). Genes: speD (HLH28_07265, A0A7W4PL30)
  S-adenosyl-L-methionine + H(+) = S-adenosyl 3-(methylsulfanyl)propylamine + CO2 [RHEA:15981]

Pathway: S-adenosylmethioninamine biosynthesis (amine and polyamine biosynthesis) in Gluconacetobacter tumulisoli.
